Clusters of the STRING functional association network
Organism: Histophilus somni 2336

Mostly uncharacterized, incl. Nucleoid, and Negative regulation of RNA metabolic process: lptD, yejK, HSM_RS00490, HSM_RS00495, HSM_RS00920, HSM_RS01365, HSM_RS01695, rraB, HSM_RS02055, rseB, HSM_RS02065, rpoE, HSM_RS02075, lptE, HSM_RS02440, HSM_RS02875, metJ, yihI, HSM_RS03955, HSM_RS04240, HSM_RS04985, fadR, trpR, HSM_RS05445, uspA, HSM_RS05670, HSM_RS06345, HSM_RS06495, yfbV, HSM_RS06605, HSM_RS06640, HSM_RS06810, matP, mukF, mukE, mukB, HSM_RS06990, uspE, HSM_RS07440, lapB, lapA, HSM_RS07490, HSM_RS07570, lolB, proQ, HSM_RS08230, ftsP, HSM_RS09370, HSM_RS09390, zapB, HSM_RS09620, HSM_RS10000, HSM_RS10005, HSM_RS10010
Mostly uncharacterized, incl. Chromosome condensation, and Cell outer membrane: lptD, HSM_RS00920, HSM_RS01365, HSM_RS01695, lptE, HSM_RS02440, HSM_RS02875, HSM_RS04240, HSM_RS04985, trpR, HSM_RS05445, uspA, HSM_RS05670, HSM_RS06345, HSM_RS06640, matP, mukF, mukE, mukB, HSM_RS07440, lapB, lapA, HSM_RS07570, lolB, HSM_RS08230, HSM_RS09370, HSM_RS09390, zapB, HSM_RS09620, HSM_RS10000, HSM_RS10005, HSM_RS10010
Mostly uncharacterized, incl. Chromosome condensation, and Peptidoglycan binding: lptD, HSM_RS00920, HSM_RS01695, lptE, HSM_RS02440, HSM_RS02875, HSM_RS04240, HSM_RS04985, trpR, HSM_RS05445, uspA, HSM_RS05670, HSM_RS06640, matP, mukF, mukE, mukB, lapB, lapA, HSM_RS07570, lolB, HSM_RS08230, HSM_RS09370, HSM_RS09390, zapB, HSM_RS09620
Mixed, incl. Chromosome condensation, and Sequence-specific DNA binding: HSM_RS00920, HSM_RS01695, HSM_RS02440, HSM_RS04240, HSM_RS04985, trpR, uspA, HSM_RS05670, HSM_RS06640, matP, mukF, mukE, mukB, HSM_RS07570, HSM_RS08230, HSM_RS09370, HSM_RS09390, zapB, HSM_RS09620
Mixed, incl. Chromosome condensation, and Sequence-specific DNA binding: HSM_RS01695, trpR, uspA, HSM_RS05670, matP, mukF, mukE, mukB, HSM_RS07570, HSM_RS08230, HSM_RS09370, HSM_RS09620
Chromosome condensation, and Arc-type ribbon-helix-helix: matP, mukF, mukE, mukB, HSM_RS07570
Mixed, incl. TorD-like superfamily, and Peptidoglycan binding: HSM_RS01695, trpR, HSM_RS05670, HSM_RS08230, HSM_RS09620
Mixed, incl. Protein of unknown function (DUF406) , and Division septum assembly: HSM_RS00920, HSM_RS02440, HSM_RS04985, HSM_RS06640, zapB
Translation protein SH3-like domain superfamily, and Ribosome: rplU, rpmA, rplS, rpmJ, rplQ
Membrane assembly, and Peptidoglycan binding: lptD, lptE, HSM_RS02875, HSM_RS05445, lolB
Mixed, incl. Negative regulation of RNA metabolic process, and UspA: yejK, HSM_RS00490, HSM_RS00495, rraB, HSM_RS02055, rseB, HSM_RS02065, rpoE, HSM_RS02075, metJ, yihI, HSM_RS03955, fadR, yfbV, HSM_RS06605, HSM_RS06990, uspE, proQ
Mixed, incl. Enzyme regulator activity, and Repressor: yejK, HSM_RS00490, HSM_RS00495, rraB, metJ, yihI, HSM_RS03955, fadR, yfbV, HSM_RS06605, HSM_RS06990, uspE, proQ
Mixed, incl. Enzyme regulator activity, and Single-stranded RNA binding: rraB, metJ, yihI, HSM_RS03955, fadR, yfbV, proQ
Mixed, incl. Sigma-70, region 4, and Negative regulation of RNA biosynthetic process: HSM_RS02055, rseB, HSM_RS02065, rpoE, HSM_RS02075
Mixed, incl. Putative methyltransferase , and Phosphoprotein phosphatase activity: rsmJ, trmA, HSM_RS00910, sixA, HSM_RS06220
Mixed, incl. Lipid transport, and Permease LptG/LptF-related: HSM_RS08155, HSM_RS08160, mlaC, mlaD, mlaE, mlaF, lptC, lptA, lptB, HSM_RS08200, rapZ, lptG, lptF, HSM_RS09365
Mixed, incl. Permease LptG/LptF-related, and Lipopolysaccharide transport: lptC, lptA, lptB, HSM_RS08200, rapZ, lptG, lptF
Mixed, incl. Mce/MlaD, and STAS domain: HSM_RS08160, mlaC, mlaD, mlaE, mlaF
Outer membrane protein transport protein (OMPP1/FadL/TodX), and Mismatch repair: mutH, HSM_RS02430, HSM_RS02435, HSM_0477, HSM_RS02445
Mixed, incl. Thioredoxin-like superfamily, and Exonuclease domain in DNA-polymerase alpha and epsilon chain, ribonuclease T and other exonucleases: dsbA, HSM_RS01060, tamA, tamB, HSM_RS01080, HSM_RS01110, HSM_RS01115, hflD, dsbC, HSM_RS10750, cysZ, zipA, dsbB, orn, dsbD, sspA, HSM_RS06335, HSM_RS06590, rnt, yggU, HSM_RS09380, corA, HSM_RS10210, ubiK, recO, relA
Mixed, incl. Thioredoxin-like superfamily, and Exonuclease domain in DNA-polymerase alpha and epsilon chain, ribonuclease T and other exonucleases: dsbA, HSM_RS01110, HSM_RS01115, hflD, dsbC, HSM_RS10750, cysZ, zipA, dsbB, orn, dsbD, sspA, HSM_RS06335, HSM_RS06590, rnt, HSM_RS10210, ubiK, recO
Mixed, incl. Thioredoxin-like fold, and Disulfide bond: dsbA, HSM_RS01110, HSM_RS01115, hflD, dsbC, HSM_RS10750, cysZ, zipA, dsbB, dsbD, HSM_RS06590, rnt
Thioredoxin-like fold, and Disulfide bond: dsbA, dsbC, HSM_RS10750, dsbB, dsbD
Mixed, incl. Sulfate transport, and Exonuclease domain in DNA-polymerase alpha and epsilon chain, ribonuclease T and other exonucleases: hflD, cysZ, zipA, HSM_RS06590, rnt
Mixed, incl. Oligoribonuclease, and Glutathione S-transferase, N-terminal domain: orn, sspA, HSM_RS06335, HSM_RS10210, ubiK, recO
Mixed, incl. RelA/SpoT, and Surface antigen D15-like: HSM_RS01060, tamA, tamB, HSM_RS01080, relA
Mixed, incl. Menaquinone metabolic process, and LSM domain superfamily: menA, HSM_RS01810, seqA, menE, mscK, mepA, HSM_RS01840, rlmN, pilW, menH, menD, menF, HSM_RS07880, menC, menB
Menaquinone metabolic process: menE, menH, menD, menF, menC, menB
Mixed, incl. LSM domain superfamily, and Sulfite exporter TauE/SafE: HSM_RS01810, seqA, mscK, mepA, HSM_RS01840
Mixed, incl. Lipopolysaccharide biosynthesis, and Localization within membrane: HSM_RS00235, lspA, bamE, ybgC, tolQ, tolR, tolA, tolB, pal, lpxA, lpxB, lpxM, rmuC, hldD, waaF, rfaC, waaA, gmhB, lpxC, bamD, gmhA, lpxL, hldE, lpxK, kdsB, ppiD, HSM_RS05565, HSM_RS05685, exbD, exbB, lolA, HSM_RS06645, HSM_RS07185, HSM_RS07190, lolE, lolD, HSM_RS07300, kdsA, lpxD, bamA, rseP, prc, lpxH
Mixed, incl. Localization within membrane, and TonB C terminal: HSM_RS00235, lspA, bamE, ybgC, tolQ, tolR, tolA, tolB, pal, bamD, ppiD, HSM_RS05685, exbD, exbB, lolA, lolE, lolD, HSM_RS07300, bamA
Mixed, incl. TonB C terminal, and MotA/TolQ/ExbB proton channel: HSM_RS00235, ybgC, tolQ, tolR, tolA, tolB, pal, HSM_RS05685, exbD, exbB
Bacteriocin transport, and Protein import: tolQ, tolR, tolA, tolB, pal
Lipoprotein transport, and Protein insertion into membrane: lspA, bamE, bamD, lolA, lolE, lolD, HSM_RS07300, bamA
Lipopolysaccharide biosynthesis: lpxA, lpxB, lpxM, rmuC, hldD, waaF, rfaC, waaA, gmhB, lpxC, gmhA, lpxL, hldE, lpxK, kdsB, HSM_RS07185, HSM_RS07190, kdsA, lpxD, lpxH
Oligosaccharide biosynthetic process: lpxA, lpxB, lpxM, waaA, lpxC, lpxL, lpxK, kdsB, lpxD, lpxH
Lipid A biosynthesis, and Glycosyl transferases group 1: lpxA, waaA, lpxC, lpxK, kdsB
Glycosyl transferase, family 9, and ADP-L-glycero-beta-D-manno-heptose metabolic process: hldD, waaF, rfaC, gmhB, gmhA, hldE
Mixed, incl. Palmitate, and tRNA methylation: HSM_RS11220, rnb, HSM_RS05190, mnmC, dolP, HSM_RS06250, HSM_RS06255, lpoA, rsmI, HSM_RS06270, HSM_RS09410, trmB, mutY, HSM_RS09425, mltC
Mixed, incl. Palmitate, and NUDIX domain: HSM_RS09410, trmB, mutY, HSM_RS09425, mltC
